Gut microbiome atlas model msp_0249: Ether lipid metabolism
Organism: unclassified Ruminococcaceae (metagenomic species pangenome msp_0249)
3 reactions.
The model file names no subsystems; reactions are grouped by the subsystem or pathway that their identifiers have in BiGG, VMH, KEGG or MetaCyc, so a group may be only a fragment of its pathway.

1. rxn06663, EC 1.1.1.101
   NADPH + H+ + O-Alkylglycerone phosphate -> NADP + 1-Alkyl-sn-glycero-3-phosphate  (cytosol)

2. Acetyl-CoA:1-alkyl-sn-glycero-3-phosphate 2-O-acetyltransferase, EC 2.3.1.51
   Acyl-CoA + 1-Alkyl-sn-glycero-3-phosphate -> CoA + 2-Acyl-1-alkyl-sn-glycero-3-phosphate  (cytosol)

3. Plasmenylethanolamine ethanolamine phosphohydrolase, EC 3.1.4.3
   H2O + H+ + Plasmenylethanolamine -> Phosphoethanolamine + 1-Alkenyl-2-acylglycerol  (cytosol)